Organism: Oryza nivara
Source: PlantRegMap (part 5 of 7)
Method: promoter scan with the factor's binding motif, no further support

Genes with the motif in their promoter, continued:
ONIVA06G12230, ONIVA06G12270, ONIVA06G12280, ONIVA06G12310, ONIVA06G12350, ONIVA06G12420, ONIVA06G12440, ONIVA06G12450, ONIVA06G12510, ONIVA06G12570, ONIVA06G12620, ONIVA06G12660, ONIVA06G12690, ONIVA06G12700, ONIVA06G12720, ONIVA06G12810, ONIVA06G12840, ONIVA06G12850, ONIVA06G12870, ONIVA06G12880, ONIVA06G12940, ONIVA06G12950, ONIVA06G12970, ONIVA06G13000, ONIVA06G13100,
ONIVA06G13150, ONIVA06G13180, ONIVA06G13250, ONIVA06G13300, ONIVA06G13310, ONIVA06G13330, ONIVA06G13350, ONIVA06G13370, ONIVA06G13390, ONIVA06G13460, ONIVA06G13500, ONIVA06G13510, ONIVA06G13560, ONIVA06G13570, ONIVA06G13580, ONIVA06G13630, ONIVA06G13640, ONIVA06G13650, ONIVA06G13660, ONIVA06G13670, ONIVA06G13700, ONIVA06G13730, ONIVA06G13740, ONIVA06G13760, ONIVA06G13770,
ONIVA06G13810, ONIVA06G13840, ONIVA06G13940, ONIVA06G13950, ONIVA06G13970, ONIVA06G13980, ONIVA06G13990, ONIVA06G14060, ONIVA06G14120, ONIVA06G14250, ONIVA06G14320, ONIVA06G14360, ONIVA06G14370, ONIVA06G14380, ONIVA06G14400, ONIVA06G14460, ONIVA06G14500, ONIVA06G14560, ONIVA06G14570, ONIVA06G14580, ONIVA06G14610, ONIVA06G14630, ONIVA06G14660, ONIVA06G14710, ONIVA06G14720,
ONIVA06G14730, ONIVA06G14740, ONIVA06G14750, ONIVA06G14760, ONIVA06G14870, ONIVA06G14900, ONIVA06G14920, ONIVA06G14930, ONIVA06G14980, ONIVA06G15000, ONIVA06G15020, ONIVA06G15110, ONIVA06G15120, ONIVA06G15190, ONIVA06G15260, ONIVA06G15270, ONIVA06G15280, ONIVA06G15310, ONIVA06G15330, ONIVA06G15340, ONIVA06G15370, ONIVA06G15400, ONIVA06G15440, ONIVA06G15460, ONIVA06G15470,
ONIVA06G15520, ONIVA06G15540, ONIVA06G15570, ONIVA06G15670, ONIVA06G15690, ONIVA06G15700, ONIVA06G15710, ONIVA06G15720, ONIVA06G15820, ONIVA06G15870, ONIVA06G15890, ONIVA06G15920, ONIVA06G15940, ONIVA06G15970, ONIVA06G15980, ONIVA06G16000, ONIVA06G16020, ONIVA06G16040, ONIVA06G16050, ONIVA06G16150, ONIVA06G16160, ONIVA06G16170, ONIVA06G16220, ONIVA06G16240, ONIVA06G16260,
ONIVA06G16270, ONIVA06G16340, ONIVA06G16370, ONIVA06G16430, ONIVA06G16600, ONIVA06G16670, ONIVA06G16690, ONIVA06G16710, ONIVA06G16720, ONIVA06G16730, ONIVA06G16750, ONIVA06G16790, ONIVA06G16800, ONIVA06G16820, ONIVA06G16880, ONIVA06G16910, ONIVA06G16930, ONIVA06G16940, ONIVA06G17040, ONIVA06G17070, ONIVA06G17100, ONIVA06G17130, ONIVA06G17150, ONIVA06G17160, ONIVA06G17170,
ONIVA06G17180, ONIVA06G17260, ONIVA06G17280, ONIVA06G17330, ONIVA06G17360, ONIVA06G17390, ONIVA06G17450, ONIVA06G17470, ONIVA06G17560, ONIVA06G17570, ONIVA06G17600, ONIVA06G17640, ONIVA06G17670, ONIVA06G17900, ONIVA06G17910, ONIVA06G17930, ONIVA06G17950, ONIVA06G17970, ONIVA06G18030, ONIVA06G18040, ONIVA06G18090, ONIVA06G18110, ONIVA06G18150, ONIVA06G18160, ONIVA06G18180,
ONIVA06G18240, ONIVA06G18280, ONIVA06G18290, ONIVA06G18300, ONIVA06G18330, ONIVA06G18410, ONIVA06G18440, ONIVA06G18470, ONIVA06G18490, ONIVA06G18500, ONIVA06G18520, ONIVA06G18540, ONIVA06G18570, ONIVA06G18600, ONIVA06G18620, ONIVA06G18650, ONIVA06G18750, ONIVA06G18760, ONIVA06G18780, ONIVA06G18790, ONIVA06G18870, ONIVA06G18900, ONIVA06G18910, ONIVA06G18950, ONIVA06G18960,
ONIVA06G18970, ONIVA06G19000, ONIVA06G19010, ONIVA06G19020, ONIVA06G19090, ONIVA06G19120, ONIVA06G19150, ONIVA06G19160, ONIVA06G19210, ONIVA06G19220, ONIVA06G19230, ONIVA06G19250, ONIVA06G19260, ONIVA06G19280, ONIVA06G19320, ONIVA06G19330, ONIVA06G19360, ONIVA06G19380, ONIVA06G19390, ONIVA06G19410, ONIVA06G19440, ONIVA06G19500, ONIVA06G19520, ONIVA06G19540, ONIVA06G19610,
ONIVA06G19640, ONIVA06G19650, ONIVA06G19690, ONIVA06G19700, ONIVA06G19740, ONIVA06G19750, ONIVA06G19760, ONIVA06G19780, ONIVA06G19830, ONIVA06G19850, ONIVA06G19910, ONIVA06G19950, ONIVA06G19960, ONIVA06G20010, ONIVA06G20020, ONIVA06G20050, ONIVA06G20080, ONIVA06G20130, ONIVA06G20150, ONIVA06G20210, ONIVA06G20220, ONIVA06G20230, ONIVA06G20270, ONIVA06G20380, ONIVA06G20390,
ONIVA06G20400, ONIVA06G20420, ONIVA06G20510, ONIVA06G20520, ONIVA06G20530, ONIVA06G20550, ONIVA06G20560, ONIVA06G20580, ONIVA06G20650, ONIVA06G20660, ONIVA06G20670, ONIVA06G20680, ONIVA06G20690, ONIVA06G20710, ONIVA06G20730, ONIVA06G20750, ONIVA06G20780, ONIVA06G20790, ONIVA06G20840, ONIVA06G20850, ONIVA06G20860, ONIVA06G20880, ONIVA06G20910, ONIVA06G20940, ONIVA06G20950,
ONIVA06G20960, ONIVA06G21030, ONIVA06G21150, ONIVA06G21160, ONIVA06G21230, ONIVA06G21240, ONIVA06G21270, ONIVA06G21300, ONIVA06G21310, ONIVA06G21320, ONIVA06G21360, ONIVA06G21400, ONIVA06G21420, ONIVA06G21440, ONIVA06G21450, ONIVA06G21500, ONIVA06G21540, ONIVA06G21550, ONIVA06G21580, ONIVA06G21600, ONIVA06G21630, ONIVA06G21640, ONIVA06G21650, ONIVA06G21660, ONIVA06G21690,
ONIVA06G21700, ONIVA06G21710, ONIVA06G21730, ONIVA06G21750, ONIVA06G21760, ONIVA06G21790, ONIVA06G21840, ONIVA06G21860, ONIVA06G21880, ONIVA06G22000, ONIVA06G22010, ONIVA06G22110, ONIVA06G22120, ONIVA06G22140, ONIVA06G22150, ONIVA06G22170, ONIVA06G22200, ONIVA06G22210, ONIVA06G22250, ONIVA06G22270, ONIVA06G22300, ONIVA06G22310, ONIVA06G22330, ONIVA06G22340, ONIVA06G22360,
ONIVA06G22390, ONIVA06G22420, ONIVA06G22440, ONIVA06G22460, ONIVA06G22520, ONIVA06G22530, ONIVA06G22540, ONIVA06G22550, ONIVA06G22600, ONIVA06G22700, ONIVA06G22740, ONIVA06G22750, ONIVA06G22760, ONIVA06G22770, ONIVA06G22790, ONIVA06G22850, ONIVA06G22880, ONIVA06G22980, ONIVA06G23010, ONIVA06G23020, ONIVA06G23040, ONIVA06G23050, ONIVA06G23060, ONIVA06G23170, ONIVA06G23180,
ONIVA06G23190, ONIVA06G23220, ONIVA06G23260, ONIVA06G23390, ONIVA06G23440, ONIVA06G23460, ONIVA06G23500, ONIVA06G23550, ONIVA06G23650, ONIVA06G23680, ONIVA06G23700, ONIVA06G23720, ONIVA06G23740, ONIVA06G23770, ONIVA06G23800, ONIVA06G23830, ONIVA06G23840, ONIVA06G23860, ONIVA06G23880, ONIVA06G23900, ONIVA06G23920, ONIVA06G23950, ONIVA06G23960, ONIVA06G23970, ONIVA06G23980,
ONIVA06G24030, ONIVA06G24070, ONIVA06G24080, ONIVA06G24090, ONIVA06G24100, ONIVA06G24120, ONIVA06G24140, ONIVA06G24200, ONIVA06G24260, ONIVA06G24280, ONIVA06G24310, ONIVA06G24330, ONIVA06G24360, ONIVA06G24380, ONIVA06G24420, ONIVA06G24430, ONIVA06G24470, ONIVA06G24490, ONIVA06G24500, ONIVA06G24540, ONIVA06G24560, ONIVA06G24590, ONIVA06G24650, ONIVA06G24660, ONIVA06G24680,
ONIVA06G24700, ONIVA06G24710, ONIVA06G24720, ONIVA06G24730, ONIVA06G24740, ONIVA06G24750, ONIVA06G24760, ONIVA06G24790, ONIVA06G24810, ONIVA06G24820, ONIVA06G24840, ONIVA06G24900, ONIVA06G24960, ONIVA06G24980, ONIVA06G25010, ONIVA06G25040, ONIVA06G25090, ONIVA06G25100, ONIVA06G25110, ONIVA06G25140, ONIVA06G25150, ONIVA06G25180, ONIVA06G25190, ONIVA06G25210, ONIVA06G25220,
ONIVA06G25240, ONIVA06G25250, ONIVA06G25260, ONIVA06G25280, ONIVA06G25290, ONIVA06G25320, ONIVA06G25340, ONIVA06G25390, ONIVA06G25400, ONIVA06G25410, ONIVA06G25430, ONIVA06G25440, ONIVA06G25450, ONIVA06G25480, ONIVA06G25500, ONIVA06G25510, ONIVA06G25550, ONIVA06G25580, ONIVA06G25590, ONIVA06G25620, ONIVA06G25630, ONIVA06G25660, ONIVA06G25680, ONIVA06G25720, ONIVA06G25730,
ONIVA06G25790, ONIVA06G25850, ONIVA06G25860, ONIVA06G25870, ONIVA06G25880, ONIVA06G25890, ONIVA06G25900, ONIVA06G25910, ONIVA06G25920, ONIVA06G25930, ONIVA06G25950, ONIVA06G25960, ONIVA06G25970, ONIVA06G25990, ONIVA06G26010, ONIVA06G26040, ONIVA06G26050, ONIVA06G26060, ONIVA06G26080, ONIVA06G26100, ONIVA06G26130, ONIVA06G26140, ONIVA06G26150, ONIVA06G26170, ONIVA06G26180,
ONIVA06G26220, ONIVA06G26230, ONIVA06G26240, ONIVA06G26270, ONIVA06G26310, ONIVA06G26360, ONIVA06G26380, ONIVA06G26430, ONIVA06G26450, ONIVA06G26530, ONIVA06G26540, ONIVA06G26640, ONIVA06G26680, ONIVA06G26750, ONIVA06G26770, ONIVA06G26780, ONIVA06G26800, ONIVA06G26820, ONIVA06G26830, ONIVA06G26840, ONIVA06G26920, ONIVA06G26950, ONIVA06G26960, ONIVA06G27080, ONIVA06G27090,
ONIVA06G27100, ONIVA06G27140, ONIVA06G27170, ONIVA06G27180, ONIVA06G27230, ONIVA06G27250, ONIVA06G27260, ONIVA06G27270, ONIVA06G27280, ONIVA06G27410, ONIVA06G27480, ONIVA06G27490, ONIVA06G27500, ONIVA06G27530, ONIVA06G27550, ONIVA06G27570, ONIVA06G27620, ONIVA06G27630, ONIVA06G27640, ONIVA06G27650, ONIVA06G27690, ONIVA06G27710, ONIVA06G27730, ONIVA06G27750, ONIVA06G27810,
ONIVA06G27900, ONIVA06G27910, ONIVA06G27930, ONIVA06G27940, ONIVA06G27950, ONIVA06G27960, ONIVA06G27990, ONIVA06G28000, ONIVA06G28010, ONIVA06G28020, ONIVA06G28030, ONIVA06G28050, ONIVA06G28070, ONIVA06G28080, ONIVA06G28090, ONIVA06G28110, ONIVA06G28140, ONIVA06G28180, ONIVA06G28230, ONIVA06G28240, ONIVA06G28260, ONIVA06G28290, ONIVA06G28300, ONIVA06G28330, ONIVA06G28350,
ONIVA06G28360, ONIVA06G28370, ONIVA06G28410, ONIVA06G28440, ONIVA06G28500, ONIVA06G28510, ONIVA06G28520, ONIVA06G28530, ONIVA06G28540, ONIVA06G28600, ONIVA06G28640, ONIVA06G28660, ONIVA06G28700, ONIVA06G28720, ONIVA06G28750, ONIVA06G28760, ONIVA06G28860, ONIVA06G28870, ONIVA06G28910, ONIVA06G28920, ONIVA06G28940, ONIVA06G28960, ONIVA06G28970, ONIVA06G29070, ONIVA06G29110,
ONIVA06G29140, ONIVA06G29230, ONIVA06G29250, ONIVA06G29270, ONIVA06G29300, ONIVA06G29310, ONIVA06G29360, ONIVA06G29390, ONIVA06G29400, ONIVA06G29420, ONIVA06G29450, ONIVA06G29460, ONIVA06G29470, ONIVA06G29490, ONIVA06G29540, ONIVA06G29550, ONIVA06G29560, ONIVA06G29570, ONIVA06G29590, ONIVA06G29620, ONIVA06G29630, ONIVA06G29710, ONIVA06G29720, ONIVA06G29730, ONIVA06G29770,
ONIVA06G29790, ONIVA06G29820, ONIVA06G29850, ONIVA06G29870, ONIVA06G29890, ONIVA06G29900, ONIVA06G29910, ONIVA06G29960, ONIVA06G30000, ONIVA06G30010, ONIVA06G30040, ONIVA06G30070, ONIVA06G30110, ONIVA06G30190, ONIVA06G30240, ONIVA06G30260, ONIVA06G30280, ONIVA06G30300, ONIVA06G30470, ONIVA06G30500, ONIVA06G30520, ONIVA06G30540, ONIVA06G30560, ONIVA06G30590, ONIVA06G30690,
ONIVA06G30720, ONIVA06G30730, ONIVA06G30760, ONIVA06G30770, ONIVA06G30780, ONIVA06G30790, ONIVA06G30830, ONIVA06G30870, ONIVA06G30880, ONIVA06G30910, ONIVA06G30930, ONIVA06G31010, ONIVA06G31020, ONIVA06G31050, ONIVA06G31090, ONIVA06G31100, ONIVA06G31120, ONIVA06G31130, ONIVA06G31180, ONIVA06G31190, ONIVA06G31200, ONIVA06G31260, ONIVA06G31280, ONIVA06G31290, ONIVA06G31320,
ONIVA06G31350, ONIVA06G31370, ONIVA06G31380, ONIVA06G31400, ONIVA06G31450, ONIVA06G31500, ONIVA06G31510, ONIVA06G31520, ONIVA06G31540, ONIVA07G00020, ONIVA07G00040, ONIVA07G00070, ONIVA07G00120, ONIVA07G00130, ONIVA07G00240, ONIVA07G00260, ONIVA07G00270, ONIVA07G00280, ONIVA07G00290, ONIVA07G00330, ONIVA07G00340, ONIVA07G00350, ONIVA07G00390, ONIVA07G00400, ONIVA07G00450,
ONIVA07G00460, ONIVA07G00470, ONIVA07G00520, ONIVA07G00530, ONIVA07G00540, ONIVA07G00550, ONIVA07G00580, ONIVA07G00590, ONIVA07G00610, ONIVA07G00620, ONIVA07G00650, ONIVA07G00660, ONIVA07G00690, ONIVA07G00710, ONIVA07G00720, ONIVA07G00760, ONIVA07G00780, ONIVA07G00870, ONIVA07G00920, ONIVA07G00950, ONIVA07G00960, ONIVA07G00970, ONIVA07G00980, ONIVA07G01040, ONIVA07G01050,
ONIVA07G01120, ONIVA07G01130, ONIVA07G01160, ONIVA07G01170, ONIVA07G01180, ONIVA07G01260, ONIVA07G01290, ONIVA07G01300, ONIVA07G01310, ONIVA07G01340, ONIVA07G01360, ONIVA07G01400, ONIVA07G01410, ONIVA07G01450, ONIVA07G01490, ONIVA07G01500, ONIVA07G01530, ONIVA07G01540, ONIVA07G01620, ONIVA07G01640, ONIVA07G01650, ONIVA07G01660, ONIVA07G01670, ONIVA07G01680, ONIVA07G01700,
ONIVA07G01710, ONIVA07G01760, ONIVA07G01780, ONIVA07G01810, ONIVA07G01880, ONIVA07G01900, ONIVA07G01950, ONIVA07G01980, ONIVA07G02020, ONIVA07G02040, ONIVA07G02060, ONIVA07G02070, ONIVA07G02090, ONIVA07G02110, ONIVA07G02130, ONIVA07G02140, ONIVA07G02160, ONIVA07G02190, ONIVA07G02210, ONIVA07G02220, ONIVA07G02230, ONIVA07G02240, ONIVA07G02260, ONIVA07G02290, ONIVA07G02300,
ONIVA07G02340, ONIVA07G02360, ONIVA07G02390, ONIVA07G02420, ONIVA07G02430, ONIVA07G02470, ONIVA07G02480, ONIVA07G02490, ONIVA07G02510, ONIVA07G02560, ONIVA07G02570, ONIVA07G02580, ONIVA07G02630, ONIVA07G02660, ONIVA07G02670, ONIVA07G02710, ONIVA07G02720, ONIVA07G02730, ONIVA07G02740, ONIVA07G02780, ONIVA07G02800, ONIVA07G02810, ONIVA07G02860, ONIVA07G02890, ONIVA07G02920,
ONIVA07G02950, ONIVA07G02990, ONIVA07G03000, ONIVA07G03090, ONIVA07G03100, ONIVA07G03120, ONIVA07G03150, ONIVA07G03160, ONIVA07G03170, ONIVA07G03180, ONIVA07G03200, ONIVA07G03210, ONIVA07G03250, ONIVA07G03260, ONIVA07G03280, ONIVA07G03310, ONIVA07G03320, ONIVA07G03340, ONIVA07G03350, ONIVA07G03360, ONIVA07G03380, ONIVA07G03410, ONIVA07G03430, ONIVA07G03460, ONIVA07G03500,
ONIVA07G03560, ONIVA07G03580, ONIVA07G03600, ONIVA07G03650, ONIVA07G03670, ONIVA07G03680, ONIVA07G03730, ONIVA07G03740, ONIVA07G03750, ONIVA07G03760, ONIVA07G03770, ONIVA07G03780, ONIVA07G03800, ONIVA07G03820, ONIVA07G03850, ONIVA07G03900, ONIVA07G03910, ONIVA07G03940, ONIVA07G03950, ONIVA07G03960, ONIVA07G03970, ONIVA07G03990, ONIVA07G04000, ONIVA07G04010, ONIVA07G04020,
ONIVA07G04040, ONIVA07G04060, ONIVA07G04100, ONIVA07G04110, ONIVA07G04140, ONIVA07G04190, ONIVA07G04200, ONIVA07G04230, ONIVA07G04240, ONIVA07G04320, ONIVA07G04330, ONIVA07G04380, ONIVA07G04530, ONIVA07G04630, ONIVA07G04650, ONIVA07G04680, ONIVA07G04740, ONIVA07G04760, ONIVA07G04770, ONIVA07G04800, ONIVA07G04810, ONIVA07G04830, ONIVA07G04870, ONIVA07G04890, ONIVA07G04910,
ONIVA07G04920, ONIVA07G04930, ONIVA07G04950, ONIVA07G04990, ONIVA07G05000, ONIVA07G05010, ONIVA07G05030, ONIVA07G05050, ONIVA07G05070, ONIVA07G05080, ONIVA07G05090, ONIVA07G05110, ONIVA07G05130, ONIVA07G05200, ONIVA07G05210, ONIVA07G05230, ONIVA07G05240, ONIVA07G05270, ONIVA07G05310, ONIVA07G05320, ONIVA07G05350, ONIVA07G05380, ONIVA07G05390, ONIVA07G05410, ONIVA07G05430,
ONIVA07G05470, ONIVA07G05480, ONIVA07G05520, ONIVA07G05540, ONIVA07G05560, ONIVA07G05570, ONIVA07G05600, ONIVA07G05650, ONIVA07G05720, ONIVA07G05730, ONIVA07G05750, ONIVA07G05760, ONIVA07G05780, ONIVA07G05790, ONIVA07G05810, ONIVA07G05920, ONIVA07G05930, ONIVA07G05960, ONIVA07G06000, ONIVA07G06050, ONIVA07G06120, ONIVA07G06230, ONIVA07G06260, ONIVA07G06270, ONIVA07G06280,
ONIVA07G06320, ONIVA07G06390, ONIVA07G06400, ONIVA07G06410, ONIVA07G06430, ONIVA07G06460, ONIVA07G06480, ONIVA07G06490, ONIVA07G06500, ONIVA07G06510, ONIVA07G06520, ONIVA07G06540, ONIVA07G06560, ONIVA07G06570, ONIVA07G06620, ONIVA07G06630, ONIVA07G06660, ONIVA07G06670, ONIVA07G06760, ONIVA07G06770, ONIVA07G06780, ONIVA07G06790, ONIVA07G06860, ONIVA07G06900, ONIVA07G06930,
ONIVA07G06950, ONIVA07G07030, ONIVA07G07090, ONIVA07G07120, ONIVA07G07130, ONIVA07G07150, ONIVA07G07160, ONIVA07G07180, ONIVA07G07190, ONIVA07G07200, ONIVA07G07220, ONIVA07G07260, ONIVA07G07270, ONIVA07G07280, ONIVA07G07290, ONIVA07G07320, ONIVA07G07340, ONIVA07G07350, ONIVA07G07380, ONIVA07G07390, ONIVA07G07420, ONIVA07G07460, ONIVA07G07480, ONIVA07G07490, ONIVA07G07500,
ONIVA07G07530, ONIVA07G07550, ONIVA07G07570, ONIVA07G07590, ONIVA07G07630, ONIVA07G07650, ONIVA07G07660, ONIVA07G07690, ONIVA07G07720, ONIVA07G07750, ONIVA07G07770, ONIVA07G07850, ONIVA07G07890, ONIVA07G07930, ONIVA07G07970, ONIVA07G07980, ONIVA07G08000, ONIVA07G08150, ONIVA07G08200, ONIVA07G08220, ONIVA07G08230, ONIVA07G08290, ONIVA07G08330, ONIVA07G08340, ONIVA07G08370,
ONIVA07G08390, ONIVA07G08400, ONIVA07G08410, ONIVA07G08420, ONIVA07G08430, ONIVA07G08520, ONIVA07G08540, ONIVA07G08560, ONIVA07G08610, ONIVA07G08620, ONIVA07G08640, ONIVA07G08660, ONIVA07G08690, ONIVA07G08740, ONIVA07G08750, ONIVA07G08780, ONIVA07G08830, ONIVA07G08950, ONIVA07G09020, ONIVA07G09030, ONIVA07G09050, ONIVA07G09070, ONIVA07G09100, ONIVA07G09110, ONIVA07G09150,
ONIVA07G09180, ONIVA07G09220, ONIVA07G09260, ONIVA07G09270, ONIVA07G09290, ONIVA07G09340, ONIVA07G09350, ONIVA07G09360, ONIVA07G09370, ONIVA07G09380, ONIVA07G09390, ONIVA07G09400, ONIVA07G09420, ONIVA07G09480, ONIVA07G09500, ONIVA07G09510, ONIVA07G09530, ONIVA07G09550, ONIVA07G09680, ONIVA07G09720, ONIVA07G09810, ONIVA07G09880, ONIVA07G09930, ONIVA07G09940, ONIVA07G09950,
ONIVA07G10020, ONIVA07G10050, ONIVA07G10130, ONIVA07G10150, ONIVA07G10190, ONIVA07G10200, ONIVA07G10250, ONIVA07G10260, ONIVA07G10270, ONIVA07G10320, ONIVA07G10360, ONIVA07G10400, ONIVA07G10560, ONIVA07G10650, ONIVA07G10740, ONIVA07G10750, ONIVA07G10760, ONIVA07G10770, ONIVA07G10800, ONIVA07G10830, ONIVA07G10840, ONIVA07G10870, ONIVA07G10880, ONIVA07G10940, ONIVA07G10960,
ONIVA07G10990, ONIVA07G11010, ONIVA07G11020, ONIVA07G11090, ONIVA07G11120, ONIVA07G11150, ONIVA07G11180, ONIVA07G11200, ONIVA07G11340, ONIVA07G11360, ONIVA07G11420, ONIVA07G11430, ONIVA07G11440, ONIVA07G11460, ONIVA07G11490, ONIVA07G11540, ONIVA07G11570, ONIVA07G11600, ONIVA07G11610, ONIVA07G11620, ONIVA07G11700, ONIVA07G11780, ONIVA07G11800, ONIVA07G11810, ONIVA07G11840,
ONIVA07G11850, ONIVA07G11870, ONIVA07G11880, ONIVA07G11890, ONIVA07G11910, ONIVA07G11920, ONIVA07G11940, ONIVA07G11950, ONIVA07G11960, ONIVA07G11980, ONIVA07G11990, ONIVA07G12000, ONIVA07G12020, ONIVA07G12100, ONIVA07G12110, ONIVA07G12120, ONIVA07G12140, ONIVA07G12220, ONIVA07G12230, ONIVA07G12270, ONIVA07G12290, ONIVA07G12300, ONIVA07G12340, ONIVA07G12370, ONIVA07G12390,
ONIVA07G12450, ONIVA07G12460, ONIVA07G12490, ONIVA07G12610, ONIVA07G12630, ONIVA07G12640, ONIVA07G12700, ONIVA07G12760, ONIVA07G12790, ONIVA07G12820, ONIVA07G12950, ONIVA07G13040, ONIVA07G13070, ONIVA07G13110, ONIVA07G13140, ONIVA07G13150, ONIVA07G13210, ONIVA07G13240, ONIVA07G13290, ONIVA07G13310, ONIVA07G13320, ONIVA07G13330, ONIVA07G13350, ONIVA07G13480, ONIVA07G13570,
ONIVA07G13600, ONIVA07G13620, ONIVA07G13670, ONIVA07G13700, ONIVA07G13730, ONIVA07G13800, ONIVA07G13860, ONIVA07G13870, ONIVA07G13880, ONIVA07G13890, ONIVA07G13900, ONIVA07G13930, ONIVA07G13960, ONIVA07G14110, ONIVA07G14160, ONIVA07G14170, ONIVA07G14220, ONIVA07G14230, ONIVA07G14300, ONIVA07G14310, ONIVA07G14340, ONIVA07G14350, ONIVA07G14360, ONIVA07G14370, ONIVA07G14380,
ONIVA07G14390, ONIVA07G14400, ONIVA07G14460, ONIVA07G14470, ONIVA07G14480, ONIVA07G14510, ONIVA07G14520, ONIVA07G14530, ONIVA07G14550, ONIVA07G14620, ONIVA07G14690, ONIVA07G14720, ONIVA07G14750, ONIVA07G14790, ONIVA07G14810, ONIVA07G14820, ONIVA07G14880, ONIVA07G14910, ONIVA07G14940, ONIVA07G14990, ONIVA07G15140, ONIVA07G15150, ONIVA07G15160, ONIVA07G15170, ONIVA07G15180,
ONIVA07G15210, ONIVA07G15220, ONIVA07G15230, ONIVA07G15280, ONIVA07G15350, ONIVA07G15400, ONIVA07G15410, ONIVA07G15440, ONIVA07G15460, ONIVA07G15480, ONIVA07G15490, ONIVA07G15500, ONIVA07G15520, ONIVA07G15530, ONIVA07G15580, ONIVA07G15610, ONIVA07G15620, ONIVA07G15640, ONIVA07G15690, ONIVA07G15780, ONIVA07G15810, ONIVA07G15850, ONIVA07G15880, ONIVA07G15890, ONIVA07G15900,
ONIVA07G15930, ONIVA07G15940, ONIVA07G15990, ONIVA07G16030, ONIVA07G16060, ONIVA07G16070, ONIVA07G16110, ONIVA07G16130, ONIVA07G16170, ONIVA07G16220, ONIVA07G16230, ONIVA07G16260, ONIVA07G16280, ONIVA07G16300, ONIVA07G16310, ONIVA07G16320, ONIVA07G16340, ONIVA07G16350, ONIVA07G16400, ONIVA07G16420, ONIVA07G16470, ONIVA07G16510, ONIVA07G16520, ONIVA07G16640, ONIVA07G16650,
ONIVA07G16680, ONIVA07G16700, ONIVA07G16720, ONIVA07G16730, ONIVA07G16750, ONIVA07G16770, ONIVA07G16800, ONIVA07G16850, ONIVA07G16860, ONIVA07G16890, ONIVA07G16920, ONIVA07G16930, ONIVA07G16980, ONIVA07G16990, ONIVA07G17020, ONIVA07G17030, ONIVA07G17130, ONIVA07G17170, ONIVA07G17190, ONIVA07G17210, ONIVA07G17230, ONIVA07G17280, ONIVA07G17300, ONIVA07G17320, ONIVA07G17340,
ONIVA07G17360, ONIVA07G17370, ONIVA07G17380, ONIVA07G17400, ONIVA07G17420, ONIVA07G17480, ONIVA07G17490, ONIVA07G17510, ONIVA07G17520, ONIVA07G17540, ONIVA07G17550, ONIVA07G17560, ONIVA07G17580, ONIVA07G17590, ONIVA07G17640, ONIVA07G17670, ONIVA07G17690, ONIVA07G17800, ONIVA07G17810, ONIVA07G17830, ONIVA07G17860, ONIVA07G17930, ONIVA07G17940, ONIVA07G17960, ONIVA07G17970,
ONIVA07G17980, ONIVA07G17990, ONIVA07G18090, ONIVA07G18130, ONIVA07G18140, ONIVA07G18150, ONIVA07G18180, ONIVA07G18190, ONIVA07G18230, ONIVA07G18300, ONIVA07G18330, ONIVA07G18350, ONIVA07G18390, ONIVA07G18400, ONIVA07G18410, ONIVA07G18460, ONIVA07G18470, ONIVA07G18510, ONIVA07G18520, ONIVA07G18530, ONIVA07G18580, ONIVA07G18630, ONIVA07G18640, ONIVA07G18650, ONIVA07G18660,
ONIVA07G18670, ONIVA07G18690, ONIVA07G18720, ONIVA07G18730, ONIVA07G18750, ONIVA07G18760, ONIVA07G18780, ONIVA07G18790, ONIVA07G18810, ONIVA07G18820, ONIVA07G18830, ONIVA07G18850, ONIVA07G18920, ONIVA07G18970, ONIVA07G18980, ONIVA07G18990, ONIVA07G19030, ONIVA07G19040, ONIVA07G19060, ONIVA07G19080, ONIVA07G19120, ONIVA07G19160, ONIVA07G19200, ONIVA07G19230, ONIVA07G19260,
ONIVA07G19270, ONIVA07G19300, ONIVA07G19360, ONIVA07G19370, ONIVA07G19380, ONIVA07G19420, ONIVA07G19440, ONIVA07G19490, ONIVA07G19500, ONIVA07G19530, ONIVA07G19550, ONIVA07G19580, ONIVA07G19590, ONIVA07G19610, ONIVA07G19620, ONIVA07G19630, ONIVA07G19640, ONIVA07G19670, ONIVA07G19850, ONIVA07G19860, ONIVA07G19930, ONIVA07G19960, ONIVA07G19980, ONIVA07G19990, ONIVA07G20010,
ONIVA07G20040, ONIVA07G20050, ONIVA07G20060, ONIVA07G20070, ONIVA07G20110, ONIVA07G20160, ONIVA07G20180, ONIVA07G20210, ONIVA07G20220, ONIVA07G20230, ONIVA07G20240, ONIVA07G20250, ONIVA07G20260, ONIVA07G20280, ONIVA07G20320, ONIVA07G20330, ONIVA07G20350, ONIVA07G20370, ONIVA07G20380, ONIVA07G20390, ONIVA07G20440, ONIVA07G20450, ONIVA07G20470, ONIVA07G20480, ONIVA07G20490,
ONIVA07G20550, ONIVA07G20580, ONIVA07G20650, ONIVA07G20660, ONIVA07G20670, ONIVA07G20680, ONIVA07G20720, ONIVA07G20740, ONIVA07G20770, ONIVA07G20790, ONIVA07G20860, ONIVA07G20870, ONIVA07G20900, ONIVA07G20910, ONIVA07G20930, ONIVA07G20950, ONIVA07G20960, ONIVA07G21010, ONIVA07G21050, ONIVA07G21060, ONIVA07G21070, ONIVA07G21120, ONIVA07G21130, ONIVA07G21190, ONIVA07G21210,
ONIVA07G21220, ONIVA07G21240, ONIVA07G21290, ONIVA07G21320, ONIVA07G21370, ONIVA07G21380, ONIVA07G21390, ONIVA07G21400, ONIVA07G21410, ONIVA07G21420, ONIVA07G21430, ONIVA07G21440, ONIVA07G21450, ONIVA07G21570, ONIVA07G21580, ONIVA07G21590, ONIVA07G21620, ONIVA07G21630, ONIVA07G21640, ONIVA07G21670, ONIVA07G21690, ONIVA07G21700, ONIVA07G21720, ONIVA07G21730, ONIVA07G21740,
ONIVA07G21750, ONIVA07G21760, ONIVA07G21780, ONIVA07G21850, ONIVA07G21880, ONIVA07G21890, ONIVA07G21920, ONIVA07G21960, ONIVA07G21990, ONIVA07G22010, ONIVA07G22050, ONIVA07G22060, ONIVA07G22110, ONIVA07G22120, ONIVA07G22130, ONIVA07G22140, ONIVA07G22150, ONIVA07G22160, ONIVA07G22190, ONIVA07G22200, ONIVA07G22220, ONIVA07G22230, ONIVA07G22240, ONIVA07G22250, ONIVA07G22260,
ONIVA07G22300, ONIVA07G22390, ONIVA07G22400, ONIVA07G22430, ONIVA07G22450, ONIVA07G22480, ONIVA07G22490, ONIVA07G22500, ONIVA07G22540, ONIVA07G22550, ONIVA07G22560, ONIVA07G22570, ONIVA07G22620, ONIVA07G22630, ONIVA07G22700, ONIVA07G22770, ONIVA07G22790, ONIVA07G22800, ONIVA07G22820, ONIVA07G22830, ONIVA07G22870, ONIVA07G22880, ONIVA07G22910, ONIVA07G22930, ONIVA07G22990,
ONIVA07G23060, ONIVA07G23070, ONIVA07G23080, ONIVA07G23110, ONIVA07G23120, ONIVA07G23160, ONIVA07G23180, ONIVA07G23230, ONIVA07G23250, ONIVA07G23260, ONIVA07G23290, ONIVA07G23320, ONIVA07G23340, ONIVA07G23350, ONIVA07G23360, ONIVA07G23370, ONIVA07G23460, ONIVA07G23470, ONIVA07G23530, ONIVA07G23540, ONIVA07G23550, ONIVA07G23580, ONIVA07G23610, ONIVA07G23620, ONIVA07G23630,
ONIVA07G23690, ONIVA07G23710, ONIVA07G23730, ONIVA07G23740, ONIVA07G23810, ONIVA07G23830, ONIVA07G23840, ONIVA07G23850, ONIVA07G23860, ONIVA07G23880, ONIVA07G23900, ONIVA07G23930, ONIVA07G23940, ONIVA07G23960, ONIVA07G23970, ONIVA07G23980, ONIVA07G24000, ONIVA07G24010, ONIVA07G24020, ONIVA07G24070, ONIVA07G24080, ONIVA07G24120, ONIVA07G24160, ONIVA07G24170, ONIVA07G24200,
ONIVA07G24250, ONIVA07G24330, ONIVA07G24350, ONIVA07G24410, ONIVA07G24430, ONIVA07G24460, ONIVA07G24490, ONIVA07G24520, ONIVA07G24540, ONIVA07G24550, ONIVA07G24590, ONIVA07G24610, ONIVA07G24640, ONIVA07G24660, ONIVA07G24670, ONIVA07G24680, ONIVA07G24690, ONIVA07G24700, ONIVA07G24720, ONIVA07G24750, ONIVA07G24760, ONIVA07G24780, ONIVA07G24820, ONIVA07G24830, ONIVA07G24850,
ONIVA07G24860, ONIVA07G24870, ONIVA07G24890, ONIVA07G24930, ONIVA07G24940, ONIVA07G24950, ONIVA07G24970, ONIVA07G25000, ONIVA07G25010, ONIVA07G25020, ONIVA07G25060, ONIVA07G25250, ONIVA07G25270, ONIVA07G25280, ONIVA07G25360, ONIVA07G25380, ONIVA07G25400, ONIVA07G25430, ONIVA07G25440, ONIVA07G25470, ONIVA07G25510, ONIVA07G25570, ONIVA07G25620, ONIVA07G25690, ONIVA07G25740,
ONIVA07G25770, ONIVA07G25840, ONIVA07G25940, ONIVA07G25960, ONIVA07G25990, ONIVA07G26030, ONIVA07G26090, ONIVA07G26110, ONIVA07G26120, ONIVA07G26130, ONIVA07G26140, ONIVA07G26150, ONIVA07G26170, ONIVA07G26180, ONIVA07G26200, ONIVA07G26330, ONIVA07G26340, ONIVA07G26370, ONIVA07G26400, ONIVA07G26440, ONIVA07G26460, ONIVA07G26560, ONIVA07G26570, ONIVA07G26610, ONIVA07G26620,
ONIVA07G26650, ONIVA07G26660, ONIVA07G26680, ONIVA07G26690, ONIVA07G26710, ONIVA07G26750, ONIVA07G26770, ONIVA07G26790, ONIVA07G26810, ONIVA07G26830, ONIVA07G26870, ONIVA07G26910, ONIVA07G26940, ONIVA07G26960, ONIVA07G26970, ONIVA07G26990, ONIVA07G27000, ONIVA07G27010, ONIVA07G27040, ONIVA07G27050, ONIVA07G27180, ONIVA07G27200, ONIVA07G27220, ONIVA07G27250, ONIVA08G00050,
ONIVA08G00090, ONIVA08G00100, ONIVA08G00110, ONIVA08G00180, ONIVA08G00230, ONIVA08G00240, ONIVA08G00270, ONIVA08G00290, ONIVA08G00360, ONIVA08G00430, ONIVA08G00490, ONIVA08G00540, ONIVA08G00550, ONIVA08G00590, ONIVA08G00620, ONIVA08G00650, ONIVA08G00730, ONIVA08G00740, ONIVA08G00750, ONIVA08G00760, ONIVA08G00770, ONIVA08G00780, ONIVA08G00840, ONIVA08G00890, ONIVA08G00930,
ONIVA08G00940, ONIVA08G00950, ONIVA08G00980, ONIVA08G01000, ONIVA08G01020, ONIVA08G01030, ONIVA08G01050, ONIVA08G01060, ONIVA08G01100, ONIVA08G01160, ONIVA08G01170, ONIVA08G01180, ONIVA08G01200, ONIVA08G01210, ONIVA08G01280, ONIVA08G01290, ONIVA08G01310, ONIVA08G01320, ONIVA08G01330, ONIVA08G01350, ONIVA08G01380, ONIVA08G01420, ONIVA08G01480, ONIVA08G01490, ONIVA08G01510,
ONIVA08G01520, ONIVA08G01550, ONIVA08G01570, ONIVA08G01580, ONIVA08G01610, ONIVA08G01630, ONIVA08G01650, ONIVA08G01660, ONIVA08G01670, ONIVA08G01690, ONIVA08G01710, ONIVA08G01720, ONIVA08G01730, ONIVA08G01740, ONIVA08G01750, ONIVA08G01770, ONIVA08G01790, ONIVA08G01800, ONIVA08G01820, ONIVA08G01840, ONIVA08G01850, ONIVA08G01900, ONIVA08G01910, ONIVA08G01930, ONIVA08G01990,
ONIVA08G02000, ONIVA08G02010, ONIVA08G02020, ONIVA08G02080, ONIVA08G02110, ONIVA08G02150, ONIVA08G02200, ONIVA08G02230, ONIVA08G02240, ONIVA08G02310, ONIVA08G02330, ONIVA08G02350, ONIVA08G02360, ONIVA08G02380, ONIVA08G02410, ONIVA08G02420, ONIVA08G02430, ONIVA08G02440, ONIVA08G02450, ONIVA08G02540, ONIVA08G02550, ONIVA08G02600, ONIVA08G02610, ONIVA08G02630, ONIVA08G02680,
ONIVA08G02710, ONIVA08G02740, ONIVA08G02770, ONIVA08G02780, ONIVA08G02790, ONIVA08G02800, ONIVA08G02850, ONIVA08G02890, ONIVA08G02950, ONIVA08G02960, ONIVA08G02970, ONIVA08G03020, ONIVA08G03120, ONIVA08G03140, ONIVA08G03150, ONIVA08G03160, ONIVA08G03180, ONIVA08G03210, ONIVA08G03230, ONIVA08G03240, ONIVA08G03250, ONIVA08G03260, ONIVA08G03270, ONIVA08G03280, ONIVA08G03310,
ONIVA08G03340, ONIVA08G03350, ONIVA08G03370, ONIVA08G03410, ONIVA08G03430, ONIVA08G03500, ONIVA08G03510, ONIVA08G03520, ONIVA08G03550, ONIVA08G03560, ONIVA08G03600, ONIVA08G03610, ONIVA08G03650, ONIVA08G03700, ONIVA08G03720, ONIVA08G03730, ONIVA08G03750, ONIVA08G03780, ONIVA08G03810, ONIVA08G03840, ONIVA08G03870, ONIVA08G03920, ONIVA08G03930, ONIVA08G03940, ONIVA08G03960,
ONIVA08G03970, ONIVA08G03980, ONIVA08G04000, ONIVA08G04010, ONIVA08G04020, ONIVA08G04030, ONIVA08G04040, ONIVA08G04070, ONIVA08G04100, ONIVA08G04110, ONIVA08G04150, ONIVA08G04160, ONIVA08G04200, ONIVA08G04210, ONIVA08G04220, ONIVA08G04340, ONIVA08G04390, ONIVA08G04400, ONIVA08G04440, ONIVA08G04450, ONIVA08G04460, ONIVA08G04470, ONIVA08G04480, ONIVA08G04500, ONIVA08G04520,
ONIVA08G04560, ONIVA08G04590, ONIVA08G04610, ONIVA08G04640, ONIVA08G04650, ONIVA08G04670, ONIVA08G04760, ONIVA08G04810, ONIVA08G04890, ONIVA08G04940, ONIVA08G05030, ONIVA08G05050, ONIVA08G05060, ONIVA08G05070, ONIVA08G05100, ONIVA08G05170, ONIVA08G05200, ONIVA08G05210, ONIVA08G05230, ONIVA08G05240, ONIVA08G05260, ONIVA08G05300, ONIVA08G05360, ONIVA08G05390, ONIVA08G05400,
ONIVA08G05410, ONIVA08G05450, ONIVA08G05580, ONIVA08G05610, ONIVA08G05650, ONIVA08G05670, ONIVA08G05740, ONIVA08G05750, ONIVA08G05780, ONIVA08G05820, ONIVA08G05840, ONIVA08G05870, ONIVA08G05880, ONIVA08G05890, ONIVA08G05900, ONIVA08G05940, ONIVA08G05970, ONIVA08G06020, ONIVA08G06030, ONIVA08G06170, ONIVA08G06210, ONIVA08G06230, ONIVA08G06320, ONIVA08G06340, ONIVA08G06410,
ONIVA08G06480, ONIVA08G06500, ONIVA08G06530, ONIVA08G06540, ONIVA08G06550, ONIVA08G06620, ONIVA08G06630, ONIVA08G06640, ONIVA08G06660, ONIVA08G06690, ONIVA08G06730, ONIVA08G06810, ONIVA08G06840, ONIVA08G06850, ONIVA08G06870, ONIVA08G06880, ONIVA08G06930, ONIVA08G06960, ONIVA08G06970, ONIVA08G07040, ONIVA08G07060, ONIVA08G07120, ONIVA08G07240, ONIVA08G07250, ONIVA08G07320,
ONIVA08G07350, ONIVA08G07380, ONIVA08G07430, ONIVA08G07450, ONIVA08G07460, ONIVA08G07480, ONIVA08G07500, ONIVA08G07530, ONIVA08G07550, ONIVA08G07610, ONIVA08G07650, ONIVA08G07690, ONIVA08G07710, ONIVA08G07720, ONIVA08G07760, ONIVA08G07790, ONIVA08G07820, ONIVA08G07840, ONIVA08G07870, ONIVA08G07880, ONIVA08G07890, ONIVA08G07900, ONIVA08G07920, ONIVA08G07970, ONIVA08G07990

Regulon: ONIVA09G01190 targets
